A KEGG organism pathway
Organism: Dictyostelium discoideum (cellular slime mold) (Eukaryotes > Protists > Amoebozoa > Dictyostelia)
Projected from a reference pathway through KEGG orthologs, so not all of it need apply to this organism.

Reaction sequence 1:
1) Acetyl-CoA <=> Acetoacetyl-CoA. 2 Acetyl-CoA <=> CoA + Acetoacetyl-CoA (R00238, EC 2.3.1.9). Catalysed by acetyl-CoA C-acetyltransferase: DDB_G0271544.
2) Acetoacetyl-CoA + Acetyl-CoA => (S)-3-Hydroxy-3-methylglutaryl-CoA. (S)-3-Hydroxy-3-methylglutaryl-CoA + CoA <=> Acetyl-CoA + H2O + Acetoacetyl-CoA (R01978, EC 2.3.3.10). Catalysed by hydroxymethylglutaryl-CoA synthase: hgsA (DDB_G0288461), DDB_G0274871.
3) (S)-3-Hydroxy-3-methylglutaryl-CoA => (R)-Mevalonate. (R)-Mevalonate + CoA + 2 NADP+ <=> (S)-3-Hydroxy-3-methylglutaryl-CoA + 2 NADPH + 2 H+ (R02082, EC 1.1.1.34). Catalysed by hydroxymethylglutaryl-CoA reductase (NADPH): hmgB (DDB_G0276615), hmgA (DDB_G0269142).
4) (R)-Mevalonate => (R)-5-Phosphomevalonate. ATP + (R)-Mevalonate <=> ADP + (R)-5-Phosphomevalonate (R02245, EC 2.7.1.36). Catalysed by mevalonate kinase: mvk (DDB_G0272018).
5) (R)-5-Phosphomevalonate => (R)-5-Diphosphomevalonate. ATP + (R)-5-Phosphomevalonate <=> ADP + (R)-5-Diphosphomevalonate (R03245, EC 2.7.4.2). Catalysed by phosphomevalonate kinase: DDB_G0292666.
6) (R)-5-Diphosphomevalonate => Isopentenyl diphosphate. ATP + (R)-5-Diphosphomevalonate <=> ADP + Orthophosphate + Isopentenyl diphosphate + CO2 (R01121, EC 4.1.1.33). Catalysed by diphosphomevalonate decarboxylase: mvd (DDB_G0278607).
7) Isopentenyl diphosphate <=> Dimethylallyl diphosphate (R01123, EC 5.3.3.2). Catalysed by isopentenyl-diphosphate Delta-isomerase: ipi (DDB_G0290011).

Reaction sequence 2:
1) Dimethylallyl diphosphate + Isopentenyl diphosphate => Geranyl diphosphate. Dimethylallyl diphosphate + Isopentenyl diphosphate <=> Diphosphate + Geranyl diphosphate (R01658, EC 2.5.1.1). Catalysed by farnesyl diphosphate synthase: DDB_G0268742, DDB_G0278823, fps (DDB_G0278735); geranylgeranyl diphosphate synthase, type III: ggps1 (DDB_G0293588).
2) Geranyl diphosphate + Isopentenyl diphosphate => trans,trans-Farnesyl diphosphate. Geranyl diphosphate + Isopentenyl diphosphate <=> Diphosphate + trans,trans-Farnesyl diphosphate (R02003, EC 2.5.1.10). Catalysed by farnesyl diphosphate synthase: DDB_G0268742, DDB_G0278823, fps; geranylgeranyl diphosphate synthase, type III: ggps1.
3) trans,trans-Farnesyl diphosphate + Isopentenyl diphosphate => Geranylgeranyl diphosphate. trans,trans-Farnesyl diphosphate + Isopentenyl diphosphate <=> Diphosphate + Geranylgeranyl diphosphate (R02061, EC 2.5.1.29). Catalysed by geranylgeranyl diphosphate synthase, type III: ggps1.

Further reactions:
* Isopentenyl phosphate => Isopentenyl diphosphate. ATP + Isopentenyl phosphate <=> ADP + Isopentenyl diphosphate (R10093, EC 2.7.4.26). Catalysed by isopentenyl phosphate kinase: DDB_G0288029.
* trans,trans-Farnesyl diphosphate => ditrans,polycis-Polyprenyl diphosphate. trans,trans-Farnesyl diphosphate + n Isopentenyl diphosphate <=> ditrans,polycis-Polyprenyl diphosphate + n Diphosphate (R05556, EC 2.5.1.87). Catalysed by ditrans,polycis-polyprenyl diphosphate synthase: DDB_G0291436.
* trans,trans-Farnesyl diphosphate => S-Farnesyl protein. trans,trans-Farnesyl diphosphate + Protein-cysteine <=> S-Farnesyl protein + Diphosphate (R09844, EC 2.5.1.58). Catalysed by protein farnesyltransferase subunit beta: fntB (DDB_G0270948); protein farnesyltransferase/geranylgeranyltransferase type-1 subunit alpha: fntA (DDB_G0283053).
* S-Farnesyl protein => Protein C-terminal S-farnesyl-L-cysteine. S-Farnesyl protein + H2O <=> Protein C-terminal S-farnesyl-L-cysteine + Peptide (R09845, EC 3.4.24.84). Catalysed by STE24 endopeptidase: zmpste24 (DDB_G0290849); intramembrane prenyl-peptidase: DDB_G0292570.
* Protein C-terminal S-farnesyl-L-cysteine => Protein C-terminal S-farnesyl-L-cysteine methyl ester. S-Adenosyl-L-methionine + Protein C-terminal S-farnesyl-L-cysteine <=> S-Adenosyl-L-homocysteine + Protein C-terminal S-farnesyl-L-cysteine methyl ester (R04496, EC 2.1.1.100). Catalysed by protein-S-isoprenylcysteine O-methyltransferase: icmA-2 (DDB_G0273995), icmA-1 (DDB_G0272799).
* Farnesylcysteine => 2-trans,6-trans-Farnesal. Farnesylcysteine + Oxygen + H2O <=> 2-trans,6-trans-Farnesal + L-Cysteine + Hydrogen peroxide (R09562, EC 1.8.3.5, 1.8.3.6). Catalysed by prenylcysteine oxidase / farnesylcysteine lyase: DDB_G0287201.

This pathway is Terpenoid backbone biosynthesis - Dictyostelium discoideum (cellular slime mold).
KEGG pathway ddi00900
Class: Metabolism > Metabolism of terpenoids and polyketides

Terpenoids, also known as isoprenoids, are a large class of natural products consisting of isoprene (C5) units. There are two biosynthetic pathways, the mevalonate pathway and the non-mevalonate pathway or the MEP/DOXP pathway, for the terpenoid building blocks: isopentenyl diphosphate (IPP) and dimethylallyl diphosphate (DMAPP). The action of prenyltransferases then generates higher-order building blocks: geranyl diphosphate (GPP), farsenyl diphosphate (FPP), and geranylgeranyl diphosphate (GGPP), which are the precursors of monoterpenoids (C10), sesquiterpenoids (C15), and diterpenoids (C20), respectively. Condensation of these building blocks gives rise to the precursors of sterols (C30) and carotenoids (C40). The MEP/DOXP pathway is absent in higher animals and fungi, but in green plants the MEP/DOXP and mevalonate pathways co-exist in separate cellular compartments. The MEP/DOXP pathway, operating in the plastids, is responsible for the formation of essential oil monoterpenes and linalyl acetate, some sesquiterpenes, diterpenes, and carotenoids and phytol. The mevalonate pathway, operating in the cytosol, gives rise to triterpenes, sterols, and most sesquiterpenes.

Modules complete in this genome:
* C10-C20 isoprenoid biosynthesis, non-plant eukaryotes (M00367)
* C5 isoprenoid biosynthesis, mevalonate pathway (M00095)
